Citric Acid Cycle in Tetrasphaera elongata Lp2
Subsystem of EMBL GEMs Tetrasphaera elongata Lp2, a genome-scale metabolic model of Tetrasphaera elongata Lp2. It holds 10 reactions and 13 genes.
The model file names no subsystems; reactions are grouped by the subsystem or pathway that their identifiers have in BiGG, VMH, KEGG or MetaCyc, so a group may be only a fragment of its pathway.

1. Oxoglutarate dehydrogenase (dihydrolipoamide S-succinyltransferase) (AKGDb), EC 2.3.1.61
   CoA + S Succinyldihydrolipoamide => Succinyl-CoA + Dihydrolipoamide  (cytosol)
   Genes: WP_084310887.1

2. Succinyl-CoA synthetase (ADP-forming) (SUCOAS), EC 6.2.1.5
   ATP + CoA + Succinate <=> ADP + Phosphate + Succinyl-CoA  (cytosol)
   Genes: WP_010851585.1 and WP_010851586.1

3. Fumarase (FUM), EC 4.2.1.2
   Fumarate + H2O <=> L-Malate  (cytosol)
   Genes: WP_010849305.1 or WP_010849351.1

4. Malate dehydrogenase (MDH), EC 1.1.1.37
   L-Malate + NAD+ <=> H+ + NADH + Oxaloacetate  (cytosol)
   Genes: WP_010849081.1 or WP_010850037.1

5. Citrate synthase (CS), EC 2.3.3.3
   Acetyl-CoA + H2O + Oxaloacetate => Citrate + CoA + H+  (cytosol)
   Genes: WP_010849256.1 or WP_010849951.1

6. Aconitase (ACONT), EC 4.2.1.3
   Citrate <=> Isocitrate  (cytosol)
   Genes: WP_010849939.1 or WP_010851319.1

7. Aconitase (half-reaction B, Isocitrate hydro-lyase) (ACONTb), EC 4.2.1.3
   Cis-Aconitate + H2O <=> Isocitrate  (cytosol)
   Genes: WP_010849939.1

8. Isocitrate dehydrogenase (NADP) (ICDHyr), EC 1.1.1.42
   Isocitrate + NADP+ <=> 2-Oxoglutarate + CO2 + NADPH  (cytosol)
   Genes: WP_010850034.1

9. 2 oxoglutarate decarboxylase (OXGDC), EC 4.1.1.71
   2-Oxoglutarate + H+ => CO2 + Succinic semialdehyde  (cytosol)
   Genes: WP_084311110.1

10. Aconitase (half-reaction A, Citrate hydro-lyase) (ACONTa), EC 4.2.1.3
   Citrate <=> Cis-Aconitate + H2O  (cytosol)
   Genes: WP_010849939.1

Genes: WP_010849939.1, WP_010851319.1, WP_084310887.1, WP_010849256.1, WP_010849951.1, WP_010849305.1, WP_010849351.1, WP_010850034.1, WP_010849081.1, WP_010850037.1, WP_084311110.1, WP_010851585.1, WP_010851586.1